Cell cycle organisation > DNA replication > elongation > DNA polymerase epsilon complex
Daucus carota, MapMan bin assignment (PLAZA 5.0)

Identifier: 13.2.3.3
Parent bin: Cell cycle organisation > DNA replication > elongation
Child terms with annotated genes: Cell cycle organisation > DNA replication > elongation > DNA polymerase epsilon complex > catalytic component POL2/POLE1 (1); Cell cycle organisation > DNA replication > elongation > DNA polymerase epsilon complex > non-catalytic component Dpb2 (1); Cell cycle organisation > DNA replication > elongation > DNA polymerase epsilon complex > non-catalytic component Dpb4 (2)

Cell cycle organisation > DNA replication > elongation > DNA polymerase epsilon complex > catalytic component POL2/POLE1 (1):
- DCAR_012181

Cell cycle organisation > DNA replication > elongation > DNA polymerase epsilon complex > non-catalytic component Dpb2 (1):
- DCAR_023267

Cell cycle organisation > DNA replication > elongation > DNA polymerase epsilon complex > non-catalytic component Dpb4 (2):
- DCAR_006164
- DCAR_010346
